2041840.3 (emmamglass/ProbioticsAndWomensHealth): Glycolysis / Gluconeogenesis
Organism: Galactobacillus timonensis
25 reactions and 45 genes.
The model file names no subsystems; reactions are grouped by the subsystem or pathway that their identifiers have in BiGG, VMH, KEGG or MetaCyc, so a group may be only a fragment of its pathway.
Identifiers like seqi:A6J79_07920 are KEGG genes, often of other species, which seem to stand in for this genome's matching genes.

1. 2-Phospho-D-glycerate 2,3-phosphomutase, EC 5.4.2.1, 5.4.2.11, 5.4.2.12
   3-Phosphoglycerate <-> 2-Phospho-D-glycerate  (cytosol)
   Genes: seqi:A6J79_07920 or faa:HMPREF0389_01582 or erb:A4V01_01090

2. 14-3-2-protein, EC 4.2.1.11
   2-Phospho-D-glycerate <-> H2O + Phosphoenolpyruvate  (cytosol)
   Genes: erl:AOC36_07870

3. ATP:pyruvate 2-O-phosphotransferase, EC 2.7.1.40
   ADP + Phosphoenolpyruvate + H+ <-> ATP + Pyruvate  (cytosol)
   Genes: ciu:G4D55_08760

4. pyruvate synthase, EC 1.2.7.-, 1.2.7.1
   CoA + 2 Oxidizedferredoxin + Pyruvate <-> CO2 + Acetyl-CoA + 2 Reducedferredoxin + H+  (cytosol)
   Genes: aarg:Aargi30884_10820

5. (S)-Lactate:NAD+ oxidoreductase, EC 1.1.1.27
   L-Lactate + NAD <-> NADH + Pyruvate + H+  (cytosol)
   Genes: bhu:bhn_I0363 or ebm:SG0102_27760

6. Protein-N(pai)-phosphohistidine:sugar N(pai)-phosphotransferase, EC 2.7.1.69
   Ursin + Protein N-pros-phosphohistidine <-> Protein histidine + Arbutin-6P  (cytosol)
   Genes: serf:L085_01535 or lcr:LCRIS_01841 or cbei:LF65_00757 or panp:PSNIH2_15450

7. Arbutin 6-phosphate glucohydrolase, EC 3.2.1.86
   Arbutin-6P + H2O <-> Quinol + beta-D-Glucose 6-phosphate  (cytosol)
   Genes: pxv:FXF36_08090 or fpra:CG447_06530 or fpa:FPR_14930 or lcr:LCRIS_01842 or lio:JL53_14995 or bst:GYO_2885 or ciu:G4D55_09455 or erb:A4V01_03830

8. Salicin 6-phosphate glucohydrolase, EC 3.2.1.86
   Salicin-6P + H2O <-> Saligenin + beta-D-Glucose 6-phosphate  (cytosol)
   Genes: pxv:FXF36_08090 or fpra:CG447_06530 or fpa:FPR_14930 or lcr:LCRIS_01842 or lio:JL53_14995 or bst:GYO_2885 or ciu:G4D55_09455 or erb:A4V01_03830

9. Glucokinase, EC 2.7.1.1, 2.7.1.2
   ATP + beta-D-Glucose <-> ADP + H+ + beta-D-Glucose 6-phosphate  (cytosol)
   Genes: rge:RGE_02550 or myl:C3E77_01360 or atm:ANT_08960 or cso:CLS_00300 or ibu:IB211_03267

10. Glucose-6-Phosphate Isomerase, EC 5.1.3.15, 5.3.1.9
   D-glucose-6-phosphate <-> beta-D-Glucose 6-phosphate  (cytosol)
   Genes: erd:G7062_03030 or ciu:G4D55_07900

11. Glucose-6-Phosphate Isomerase, EC 5.3.1.9
   beta-D-Glucose 6-phosphate <-> D-fructose-6-phosphate  (cytosol)
   Genes: erd:G7062_03030 or ciu:G4D55_07900

12. Protein-N(pai)-phosphohistidine:sugar N(pai)-phosphotransferase, EC 2.7.1.69
   Salicin + Protein N-pros-phosphohistidine <-> Salicin-6P + Protein histidine  (cytosol)
   Genes: serf:L085_01535 or lcr:LCRIS_01841 or cbei:LF65_00757 or panp:PSNIH2_15450

13. Protein-N(pai)-phosphohistidine:sugar N(pai)-phosphotransferase, EC 2.7.1.69
   Protein N-pros-phosphohistidine + ALPHA-D-GLUCOSE <-> Protein histidine + 6-O-phosphonato-alpha-D-glucopyranose  (cytosol)
   Genes: lcr:LCRIS_01841 or erh:ERH_0020

14. ATP:alpha-D-glucose 6-phosphotransferase, EC 2.7.1.1, 2.7.1.2
   ALPHA-D-GLUCOSE + ATP <-> 6-O-phosphonato-alpha-D-glucopyranose + ADP + H+  (cytosol)
   Genes: rge:RGE_02550 or myl:C3E77_01360 or atm:ANT_08960 or cso:CLS_00300 or ibu:IB211_03267

15. RXN-6182, EC 5.3.1.9
   6-O-phosphonato-alpha-D-glucopyranose <-> 6-O-phosphonato-beta-D-fructofuranose  (cytosol)
   Genes: erd:G7062_03030 or ciu:G4D55_07900

16. 6-phosphofructokinase, EC 2.7.1.11
   ATP + 6-O-phosphonato-beta-D-fructofuranose <-> ADP + H+ + 1,6-di-O-phosphonato-beta-D-fructofuranose  (cytosol)
   Genes: erl:AOC36_04045 or ciu:G4D55_08755 or bhu:bhn_I2558

17. 1,6-Diphosphofructose aldolase, EC 4.1.2.13
   1,6-di-O-phosphonato-beta-D-fructofuranose <-> Glycerone-phosphate + Glyceraldehyde3-phosphate  (cytosol)
   Genes: ciu:G4D55_01430 or erd:G7062_02740

18. Triosephosphate Isomerase, EC 5.3.1.1
   Glyceraldehyde3-phosphate <-> Glycerone-phosphate  (cytosol)
   Genes: euc:EC1_07560

19. 3-phosphoglyceraldehyde dehydrogenase, EC 1.2.1.12, 1.2.1.59
   NAD + Phosphate + Glyceraldehyde3-phosphate <-> NADH + H+ + 1,3-Bisphospho-D-glycerate  (cytosol)
   Genes: fpr:FP2_02530

20. 3-PGK, EC 2.7.2.3
   ATP + 3-Phosphoglycerate <-> ADP + 1,3-Bisphospho-D-glycerate  (cytosol)
   Genes: fro:AALO17_04890 or dsd:GD606_04755

21. Aldose 1-epimerase, EC 5.1.3.3
   D-Glucose <-> beta-D-Glucose  (cytosol)
   Genes: synp:Syn7502_02178 or cct:CC1_24720

22. Phosphoglucomutase, EC 5.4.2.2, 5.4.2.5
   Glucose-1-phosphate <-> D-glucose-6-phosphate  (cytosol)
   Genes: fpa:FPR_28530 or fpla:A4U99_13385 or salx:SALLE_v1c03860

23. Alpha-D-Glucose-1-Phosphate Phosphohydrolase, EC 3.1.3.10
   H2O + Glucose-1-phosphate -> Phosphate + ALPHA-D-GLUCOSE  (cytosol)
   Genes: csr:Cspa_c22530

24. ALCOHOL-DEHYDROG-RXN, EC 1.1.1.1, 1.1.1.71
   Ethanol + NAD <-> NADH + H+ + Acetaldehyde  (cytosol)
   Genes: efq:DR75_2149

25. Aldehyde Dehydrogenase, Putative (Aldh), EC 1.2.1.3, 1.2.1.5
   H2O + NAD + Acetaldehyde <-> NADH + Acetate + 2 H+  (cytosol)
   Genes: ccu:Ccur_13620

Genes: seqi:A6J79_07920, faa:HMPREF0389_01582, erb:A4V01_01090, aarg:Aargi30884_10820, ciu:G4D55_01430, erd:G7062_02740, pxv:FXF36_08090, fpra:CG447_06530, fpa:FPR_14930, lcr:LCRIS_01842, lio:JL53_14995, bst:GYO_2885, ciu:G4D55_09455, erb:A4V01_03830, serf:L085_01535, lcr:LCRIS_01841, cbei:LF65_00757, panp:PSNIH2_15450, erl:AOC36_04045, ciu:G4D55_08755, bhu:bhn_I2558, synp:Syn7502_02178, cct:CC1_24720, fpa:FPR_28530, fpla:A4U99_13385, salx:SALLE_v1c03860, euc:EC1_07560, rge:RGE_02550, myl:C3E77_01360, atm:ANT_08960, cso:CLS_00300, ibu:IB211_03267, fpr:FP2_02530, erh:ERH_0020, csr:Cspa_c22530, erd:G7062_03030, ciu:G4D55_07900, bhu:bhn_I0363, ebm:SG0102_27760, fro:AALO17_04890, dsd:GD606_04755, ciu:G4D55_08760, ccu:Ccur_13620, efq:DR75_2149, erl:AOC36_07870